Inflorescence development

Organism: Brassica napus
Source: Plant Reactome R-BNA-8934088; GO: inflorescence development (GO:0010229)

Inferred computationally, by protein orthology, from the curated rice pathway; names of forms and residue numbers follow that pathway's proteins.

Parent pathway: Reproductive structure development
Contains the pathways:
- Long day regulated expression of florigens
- Short day regulated expression of florigens
- Transition from vegetative to reproductive shoot apical meristem

Participating genes (sub-pathways included) (74): GSBRNA2T00003490001, GSBRNA2T00003986001, GSBRNA2T00005150001, GSBRNA2T00006352001, GSBRNA2T00006462001, GSBRNA2T00012327001, GSBRNA2T00013874001, GSBRNA2T00014729001, GSBRNA2T00017357001, GSBRNA2T00019493001, GSBRNA2T00020516001, GSBRNA2T00021004001, GSBRNA2T00031788001, GSBRNA2T00032259001, GSBRNA2T00036697001, GSBRNA2T00039881001, GSBRNA2T00052027001, GSBRNA2T00060706001, GSBRNA2T00064166001, GSBRNA2T00068101001, GSBRNA2T00078741001, GSBRNA2T00080082001, GSBRNA2T00085706001, GSBRNA2T00088555001, GSBRNA2T00090852001, GSBRNA2T00091951001, GSBRNA2T00099676001, GSBRNA2T00110145001, GSBRNA2T00110147001, GSBRNA2T00116255001, GSBRNA2T00122079001, GSBRNA2T00127033001, GSBRNA2T00130286001, GSBRNA2T00135487001, GSBRNA2T00135488001, GSBRNA2T00138851001, GSBRNA2T00142891001, GSBRNA2T00144513001, GSBRNA2T00148653001, GSBRNA2T00151724001, GSBRNA2T00153650001, GSBRNA2T00153802001, GSBRNA2T00154074001, GSBRNA2T00154164001, LOC106345944, LOC106347773, LOC106349539, LOC106358161, LOC106358595, LOC106358596, LOC106382155, LOC106390407, LOC106394458, LOC106396324, LOC106400775, LOC106406417, LOC106415868, LOC106419547, LOC106421297, LOC106421958, LOC106424649, LOC106424669, LOC106429451, LOC106435626, LOC106437467, LOC106438911, LOC106438938, LOC106452562, LOC106453223, LOC106453250, LOC111197726, LOC111202200, LOC125609154, cop1